Protein lipoylation via endogenous pathway in Castanea mollissima

Class: Protein modification. Proteins placed by automatic annotation (unreviewed entries).

Sub-pathway: protein N(6)-(lipoyl)lysine from octanoyl-[acyl-carrier-protein]
Step 2 of 2: lipoyl synthase (EC 2.8.1.8). Genes: LIP1P (CMV_024129, A0A8J4QG46), LIP1 (CMV_012328, A0A8J4R3S1), LIP1 (CMV_010520, A0A8J4VPK4)
  [[Fe-S] cluster scaffold protein carrying a second [4Fe-4S](2+) cluster] + N(6)-octanoyl-L-lysyl-[protein] + 2 oxidized [2Fe-2S]-[ferredoxin] + 2 S-adenosyl-L-methionine + 4 H(+) = [[Fe-S] cluster scaffold protein] + N(6)-[(R)-dihydrolipoyl]-L-lysyl-[protein] + 4 Fe(3+) + 2 hydrogen sulfide + 2 5'-deoxyadenosine + 2 L-methionine + 2 reduced [2Fe-2S]-[ferredoxin] [RHEA:16585]

Not placed at a step:
Other members. Genes: CMV_024276 (A0A8J4QHB4), CMV_030720 (A0A8J4V9J3)
